AGORA2 Acidobacterium capsulatum ATCC 51196: Tryptophan metabolism
Organism: Acidobacterium capsulatum ATCC 51196
10 reactions and 10 genes.

- 2 Acetyl-CoA ⇌ Acetoacetyl-CoA + CoA in the cytosol. Acetyl Coenzyme A C-Acetyltransferase (EC 2.3.1.9), encoded by (ACP_RS13430 or ACP_RS10995) or (ACP_RS13430 or ACP_RS10995).
- chorismate + L-glutamine → anthranilate + L-glutamate + H+ + Pyruvate in the cytosol. anthranilate synthase (EC 4.1.3.27), encoded by ACP_RS13705 and ACP_RS13720.
- anthranilate + 5-Phospho-alpha-D-ribose 1-diphosphate → Diphosphate + N-(5-Phospho-D-ribosyl)anthranilate in the cytosol. anthranilate phosphoribosyltransferase (EC 2.4.2.18), encoded by ACP_RS12350.
- N-(5-Phospho-D-ribosyl)anthranilate ⇌ 1-(2-Carboxyphenylamino)-1-deoxy-D-ribulose 5-phosphate in the cytosol. phosphoribosylanthranilate isomerase (EC 5.3.1.24), encoded by ACP_RS08500.
- 1-(2-Carboxyphenylamino)-1-deoxy-D-ribulose 5-phosphate + H+ → C-(3-Indolyl)-glycerol 3-phosphate + CO2 + H2O in the cytosol. indole-3-glycerol-phosphate synthase (EC 4.1.1.48), encoded by ACP_RS08505.
- C-(3-Indolyl)-glycerol 3-phosphate + L-serine → Glyceraldehyde 3-phosphate + H2O + L-tryptophan in the cytosol. tryptophan synthase (indoleglycerol phosphate) (EC 4.2.1.20), encoded by ACP_RS08495 and ACP_RS08490.
- C-(3-Indolyl)-glycerol 3-phosphate ⇌ Glyceraldehyde 3-phosphate + Indole in the cytosol. (1S,2R)-1-C-(indol-3-yl)glycerol 3-phosphate (EC 4.2.1.20), encoded by ACP_RS08490 and ACP_RS08495.
- Indole + L-serine → H2O + L-tryptophan in the cytosol. tryptophan synthase (indole) (EC 4.2.1.122, 4.2.1.20), encoded by ACP_RS08495 and ACP_RS08490.
- H+ + L-tryptophan → CO2 + Tryptamine in the cytosol. L-Tryptophan Decarboxy-Lyase (EC 4.1.1.28), encoded by ACP_RS14395.
- chorismate + Ammonium → anthranilate + H2O + H+ + Pyruvate in the cytosol. anthranilate synthase 2 (EC 4.1.3.27), encoded by ACP_RS13705 and ACP_RS13720.

Genes: ACP_RS13430, ACP_RS10995, ACP_RS12350, ACP_RS13705, ACP_RS13720, ACP_RS08505, ACP_RS14395, ACP_RS08500, ACP_RS08495, ACP_RS08490